MapMan bin: Protein biosynthesis > organelle machinery > translation elongation > elongation factor (EF-Tu)
Species: Marchantia polymorpha
Database: MapMan bin assignment (MapMan store resource 538)
Identifier: 17.6.4.1
Parent bin: Protein biosynthesis > organelle machinery > translation elongation

Genes assigned to this bin (2):
- mapoly0005s0220
- mapoly0153s0015
